Organism: Davidia involucrata
Source: MapMan bin assignment (PLAZA 5.0)

Proton-translocating pyrophosphatase (6):
Dinv30631, Dinv36456, Dinv30880, Dinv41453, Dinv38138, Dinv24434

Proton-translocating pyrophosphatase (2):
Dinv20326 Dinv37775

MapMan bin: Solute transport > primary active transport > VHP PPase family
Identifier: 24.1.4
Parent bin: Solute transport > primary active transport
Child terms with annotated genes: Solute transport > primary active transport > VHP PPase family > proton-translocating pyrophosphatase (VHP1) (6); Solute transport > primary active transport > VHP PPase family > proton-translocating pyrophosphatase (VHP2) (2)
